Thiamine diphosphate biosynthesis in Bordetella ansorpii

Class: Cofactor biosynthesis. Proteins placed by automatic annotation (unreviewed entries).

Sub-pathway: thiamine phosphate from 4-amino-2-methyl-5-diphosphomethylpyrimidine and 4-methyl-5-(2-phosphoethyl)-thiazole
Step 1 of 1: thiamine phosphate synthase (EC 2.5.1.3). Genes: thiE (SAMEA3906486_04222, A0A157SQP7)
  2-[(2R,5Z)-2-carboxy-4-methylthiazol-5(2H)-ylidene]ethyl phosphate + 4-amino-2-methyl-5-(diphosphooxymethyl)pyrimidine + 2 H(+) = thiamine phosphate + CO2 + diphosphate [RHEA:47844]
  4-methyl-5-(2-phosphooxyethyl)-thiazole + 4-amino-2-methyl-5-(diphosphooxymethyl)pyrimidine + H(+) = thiamine phosphate + diphosphate [RHEA:22328]
  2-(2-carboxy-4-methylthiazol-5-yl)ethyl phosphate + 4-amino-2-methyl-5-(diphosphooxymethyl)pyrimidine + 2 H(+) = thiamine phosphate + CO2 + diphosphate [RHEA:47848]

Sub-pathway: thiamine diphosphate from thiamine phosphate
Step 1 of 1: thiamine-phosphate kinase (EC 2.7.4.16). Genes: thiL (SAMEA3906486_02635, A0A157SGX9)
  thiamine phosphate + ATP = thiamine diphosphate + ADP [RHEA:15913]

Not placed at a step:
Member: phosphomethylpyrimidine synthase (EC 4.1.99.17). Genes: thiC (SAMEA3906486_01493, A0A157SAF4)
  5-amino-1-(5-phospho-beta-D-ribosyl)imidazole + S-adenosyl-L-methionine = 4-amino-2-methyl-5-(phosphooxymethyl)pyrimidine + CO + 5'-deoxyadenosine + formate + L-methionine + 3 H(+) [RHEA:24840]
Member: thiazole synthase (EC 2.8.1.10). Genes: thiG (SAMEA3906486_01717, A0A157SBH7)
  [ThiS sulfur-carrier protein]-C-terminal-Gly-aminoethanethioate + 2-iminoacetate + 1-deoxy-D-xylulose 5-phosphate = [ThiS sulfur-carrier protein]-C-terminal Gly-Gly + 2-[(2R,5Z)-2-carboxy-4-methylthiazol-5(2H)-ylidene]ethyl phosphate + 2 H2O + H(+) [RHEA:26297]
Other members. Genes: thiD1 (SAMEA3906486_01716, A0A157SD13), thiD (SAMEA3906486_04223, A0A157SS40)
